Carbohydrate-active enzymes of one genome, by CAZy family (locus or protein name [GenBank protein]).
Glycoside Hydrolases (GH) in 17 proteins; GlycosylTransferases (GT) in 23 proteins; Carbohydrate Esterases (CE) in 6 proteins; Carbohydrate-Binding Modules (CBM) in 13 proteins

GH1
  IC802_16300 [QNU34334.1]
  IC802_07120 [QNU35649.1]
GH2
  IC802_16010 [QNU34289.1]
GH13
  IC802_11445 [QNU33529.1]
  IC802_12180 [QNU33656.1]
  IC802_11695 [QNU33568.1]
  IC802_16975 (TreC) [QNU34442.1]
GH23
  IC802_12560 [QNU33728.1]
GH36
  IC802_02140 [QNU34808.1]
GH42
  IC802_02095 [QNU34801.1]
GH73
  IC802_06960 [QNU35619.1]
GH130
  IC802_15990 [QNU34286.1]
GH170
  IC802_16040 [QNU34293.1]
GT2
  IC802_01190 [QNU34661.1]
  IC802_07975 [QNU35798.1]
  IC802_04690 [QNU35250.1]
  IC802_06790 [QNU35595.1]
GT4
  IC802_02285 (BshA) [QNU34832.1]
  IC802_06950 [QNU35617.1]
  IC802_06930 [QNU35614.1]
  IC802_10190 [QNU33339.1]
GT5
  IC802_05545 (GlgA) [QNU35398.1]
GT8
  IC802_10630 [QNU33411.1]
  IC802_10605 (fragment) [QNU33406.1]
GT26
  IC802_06935 [QNU36053.1]
GT28
  IC802_09495 [QNU33237.1]
  IC802_09510 [QNU33240.1]
GT35
  IC802_05540 [QNU35397.1]
GT51
  IC802_05180 [QNU35332.1]
  IC802_02215 [QNU34821.1]
  IC802_07880 [QNU35779.1]
GT108
  IC802_07210 [QNU35666.1]
GT119
  IC802_13780 (SpovE) [QNU33940.1]
  IC802_13575 [QNU36155.1]
  IC802_12595 [QNU33735.1]
GTnc
  IC802_07430 [QNU35699.1]
CE4
  IC802_09200 (PdaB) [QNU33201.1]
  IC802_09500 [QNU33238.1]
  IC802_14490 [QNU34062.1]
  IC802_10515 (PdaA) [QNU33391.1]
CE9
  IC802_02785 (NagA) [QNU34922.1]
CE14
  IC802_02290 (Bshb1) [QNU34833.1]
CBM48+GH13
  IC802_05560 (GlgB) [QNU35400.1]
CBM50
  IC802_14980 [QNU34143.1]
  IC802_04275 (SafA) [QNU35179.1]
  IC802_14915 (YneA) [QNU34132.1]
  IC802_13175 [QNU33833.1]
  IC802_02645 [QNU34894.1]
  IC802_04495 (SpoviD) [QNU35218.1]
  IC802_06280 [QNU35511.1]
CBM50+CBM50+CBM50
  IC802_14805 [QNU36183.1]
CBM50+CBM50+CBM50+GH18
  IC802_03395 [QNU35030.1]
CBM50+CBM50+GH18
  IC802_08430 [QNU35868.1]
CBM68+CBM48+GH13
  IC802_05295 (PulA) [QNU35353.1]

The entry described above is Geobacillus sp. 44C.